Pathway: Carbapenem biosynthesis - Pseudozyma flocculosa
KEGG pathway pfp00332
Organism: Pseudozyma flocculosa (Eukaryotes > Fungi > Basidiomycetes > Ustilaginomycetes)
Derived from the reference map by orthology, which does not show that the pathway is active here.
Class: Metabolism > Biosynthesis of other secondary metabolites

Carbapenems are broad-spectrum beta-lactam antibiotics, which are often considered as the antibiotics of last resort. A naturally occurring carbapenem, thienamycin, was first discovered in Streptomyces cattleya. This diagram shows how a simple carbapenem, carbapenem-3-carboxylate, is synthesized from malonyl-CoA and pyrroline-5-carboxylate. For structurally complex carbapenems, such as thienamycin, olivanic acid, epi-thienamycin and carbapenems of the OA-6129 group, uncertainty remains about the mechanism and timing for the inversion of the C-5 carbapenam bridgehead, the desaturation of the C-2/C-3 bond and the attachment of the C-2 and C-6 side chains.

Reactions
  L-Glutamate => L-Glutamyl 5-phosphate. ATP + L-Glutamate <=> ADP + L-Glutamyl 5-phosphate (R00239, EC 2.7.2.11). Catalysed by glutamate 5-kinase: PFL1_00653.
  L-Glutamyl 5-phosphate => L-Glutamate 5-semialdehyde. L-Glutamate 5-semialdehyde + Orthophosphate + NADP+ <=> L-Glutamyl 5-phosphate + NADPH + H+ (R03313, EC 1.2.1.41). Catalysed by glutamate-5-semialdehyde dehydrogenase: PFL1_02550.
